# Mitophagy - animal - Oncorhynchus gorbuscha (pink salmon)
KEGG pathway ogo04137
Organism: Oncorhynchus gorbuscha (pink salmon) (Eukaryotes > Animals > Fishes > other Teleostei)
Genes are placed on KEGG's reference pathway by orthology. The organism may not use every step.
Class: Cellular Processes > Transport and catabolism

## Interactions and regulation (reference wiring, genes placed by orthology)
  Key: -> activation, -| inhibition, => induced expression, =| repressed expression, --- binding, -+- dissociation, ..> indirect effect, -/- lost interaction, ... state change.
  amfra -> the complex of ubb group (ubb, 123997202 [RP-L40e], 123998021 [RP-L40e], 124009543 [RP-L40e], 124042004 [RP-L40e], 124038314 [RP-S27Ae], 124041176 [RP-S27Ae], 124007424 [UBB_C]) + mfn2 group (mfn2, rhot2, 123997066 [FKBP8], 124001325 [FKBP8], 124005219 [FKBP8], 124037673 [FKBP8]) (ubiquitination)
  123998705 [SMURF] group (123998705 [SMURF], 124003033 [SMURF], 124015174 [SMURF], 124015318 [SMURF], 124027388 [SMURF]) -> the complex of ubb group + mfn2 group (ubiquitination)
  traf2b group (traf2b, 124006998 [TRAF2], 124007347 [TRAF2], 124034131 [TRAF2], 124049064 [TRAF2]) -> the complex of ubb group + mfn2 group (ubiquitination)
  ambra1b group (ambra1b, 124004917 [AMBRA1], 124033924 [AMBRA1], 124035894 [AMBRA1]) -> 124032180 [PINK1]; huwe1/124032295 [HUWE1]
  124032180 [PINK1] -> bcl2l1 group (bcl2l1, 124003275 [BCL2L1], 124031480 [BCL2L1], 124045522 [BCL2L1]) (phosphorylation)
  huwe1/124032295 [HUWE1] -> the complex of ubb group + mfn2 group (ubiquitination)
  the complex of 124032180 [PINK1] + tomm40l/si:dkey-71l1.1/124017948 [TOM40] + tomm20b/tomm20a/124016377 [TOM20] + tomm7 -> siah1/124000279 [SIAH1]; 124037433 [ARIH1]; becn1
  the complex of 124032180 [PINK1] + tomm40l/si:dkey-71l1.1/124017948 [TOM40] + tomm20b/tomm20a/124016377 [TOM20] + tomm7 -> prkn (phosphorylation)
  124037433 [ARIH1] -> the complex of ubb group + mfn2 group (ubiquitination)
  siah1/124000279 [SIAH1] -> the complex of ubb group + mfn2 group (ubiquitination)
  prkn -> the complex of ubb group + mfn2 group (ubiquitination)
  prkn -| mfn2
  mul3/124009718 [MUL1]/124022871 [MUL1] -> the complex of ubb group + mfn2 group (ubiquitination)
  tbk1 -> sqstm1/123993489 [SQSTM1]; 124039868 [CALCOCO2]/124048272 [CALCOCO2]; 123994572 [OPTN]/124013710 [OPTN] (phosphorylation)
  124039868 [CALCOCO2]/124048272 [CALCOCO2] --- map1lc3cl group (map1lc3cl, map1lc3a, 123998123 [GABARAP], 123999940 [GABARAP], 124004743 [GABARAP], 124005478 [GABARAP], 124007834 [GABARAP], 124013543 [GABARAP], 124018499 [GABARAP], 123999562 [MAP1LC], 124002516 [MAP1LC], 124016062 [MAP1LC], 124038100 [MAP1LC])
  sqstm1/123993489 [SQSTM1] --- map1lc3cl group
  123994572 [OPTN]/124013710 [OPTN] --- map1lc3cl group
  usp8/124021442 [USP8] -> prkn
  123994740 [USP15] -| mfn2 group
  mfn2 group --- tax1bp1b/124012932 [TAX1BP1]; sqstm1/123993489 [SQSTM1]; 124039868 [CALCOCO2]/124048272 [CALCOCO2]; 123994572 [OPTN]/124013710 [OPTN]; 124000575 [NBR1] group (124000575 [NBR1], 124016334 [NBR1], 124039959 [NBR1], 124048237 [NBR1])
  tax1bp1b/124012932 [TAX1BP1] --- map1lc3cl group
  124000575 [NBR1] group --- map1lc3cl group
  usp30 -| mfn2 group
  123999648 [CSNK2A] group (123999648 [CSNK2A], 124003156 [CSNK2A], 124012077 [CSNK2A], 124018494 [CSNK2A], 124023555 [CSNK2A], 124026699 [CSNK2A], 124038018 [CSNK2A], 124043273 [CSNK2A], 124012743 [CSNK2B], 124020033 [CSNK2B], 124022768 [CSNK2B], 124027688 [CSNK2B]) -| 124043009 [FUNDC1] (phosphorylation)
  124043009 [FUNDC1] --- map1lc3cl group
  124003729 [SRC] group (124003729 [SRC], 124026041 [SRC], 124032207 [SRC], 124046024 [SRC]) -| 124043009 [FUNDC1] (phosphorylation)
  124006762 [ULK1]/124036235 [ULK1]/124049022 [ULK1] -> 124043009 [FUNDC1]; 124000323 [BNIP3]/124041240 [BNIP3]/124048620 [BNIP3] (phosphorylation)
  124000323 [BNIP3]/124041240 [BNIP3]/124048620 [BNIP3] --- map1lc3cl group
  eif2ak3 -> eif2s1a/123990899 [EIF2S1]/124002126 [EIF2S1] (phosphorylation)
  eif2s1a/123990899 [EIF2S1]/124002126 [EIF2S1] -> atf4b/atf4a
  atf4b/atf4a => prkn
  kras group (kras, rras, rras2, 124002027 [HRAS], 124035796 [HRAS], 124020877 [KRAS], 124035184 [KRAS], 124007671 [MRAS], 124011373 [MRAS], 124042914 [MRAS], 124045331 [MRAS], 124048448 [MRAS], 124035611 [RRAS2], 124037933 [RRAS2]) -> 123992906 [HIF1A] group (123992906 [HIF1A], 124002136 [HIF1A], 124004697 [HIF1A], 124046524 [HIF1A]) (indirect effect)
  123992906 [HIF1A] group => 124000323 [BNIP3]/124041240 [BNIP3]/124048620 [BNIP3]
  124032072 [transcription factor E2F1]/124045852 [transcription factor E2F1] => 124000323 [BNIP3]/124041240 [BNIP3]/124048620 [BNIP3]
  124008159 [RELA]/124014577 [RELA] =| 124000323 [BNIP3]/124041240 [BNIP3]/124048620 [BNIP3]
  bcl2l13/123992945 [BCL2L13] --- map1lc3cl group
  123997066 [FKBP8] group (123997066 [FKBP8], 124001325 [FKBP8], 124005219 [FKBP8], 124037673 [FKBP8]) --- map1lc3cl group
  mul3/124009718 [MUL1]/124022871 [MUL1] --- map1lc3cl group
  124039594 [SAM50] --- map1lc3cl group
  nlrx1 --- map1lc3cl group
  124002133 [FOXO3] -> cited2/123995100 [CITED2]
  124036322 [RABGEF1] -> rab5b group (rab5b, 124005328 [RAB5A], 124012650 [RAB5A], 124043967 [RAB5B], 124016348 [RAB5C], 124048430 [RAB5C])
  ccz1 -> 124002624 [RAB7A] group (124002624 [RAB7A], 124003316 [RAB7A], zgc:100918, 124031264 [RAB7A], 124031444 [RAB7A], 124036286 [RAB7A], 124049110 [RAB7A])
  prkn -> 124002349 [MITF]/124020673 [MITF]/124032038 [MITF]; tfeb/124002629 [TFEB]; 124031486 [TFE3]/124032405 [TFE3] (indirect effect)
  fis1/124008236 [FIS1] -> 123998251 [TBC1D15]
  123998251 [TBC1D15] -> 124002624 [RAB7A] group

## Genes
  124002027: GTPase HRas-like [K02833]
  124035796: GTPase HRas [K02833]
  123997202: ubiquitin-large subunit ribosomal protein L40e [K02927]
  123998021: ubiquitin-large subunit ribosomal protein L40e [K02927]
  124009543: ubiquitin-large subunit ribosomal protein L40e [K02927]
  124042004: ubiquitin-large subunit ribosomal protein L40e [K02927]
  124038314: ubiquitin-small subunit ribosomal protein S27Ae [K02977]
  124041176: ubiquitin-small subunit ribosomal protein S27Ae [K02977]
  123999648: casein kinase II subunit alpha'-like [K03097; EC 2.7.11.1]
  124003156: casein kinase II subunit alpha-like [K03097; EC 2.7.11.1]
  124012077: casein kinase II subunit alpha [K03097; EC 2.7.11.1]
  124018494: casein kinase II subunit alpha'-like [K03097; EC 2.7.11.1]
  124023555: casein kinase II subunit alpha-like [K03097; EC 2.7.11.1]
  124026699: casein kinase II subunit alpha-like [K03097; EC 2.7.11.1]
  124038018: casein kinase II subunit alpha' isoform X1 [K03097; EC 2.7.11.1]
  124043273: casein kinase II subunit alpha-like [K03097; EC 2.7.11.1]
  124012743: casein kinase II subunit beta isoform X1 [K03115]
  124020033: casein kinase II subunit beta [K03115]
  124022768: casein kinase II subunit beta-like isoform X1 [K03115]
  124027688: casein kinase II subunit beta-like isoform X1 [K03115]
  124006998: TNF receptor-associated factor 2-like [K03173; EC 2.3.2.27]
  124007347: TNF receptor-associated factor 2-like [K03173; EC 2.3.2.27]
  124034131: TNF receptor-associated factor 2-like isoform X1 [K03173; EC 2.3.2.27]
  traf2b (124048979): TNF receptor-associated factor 2 [K03173; EC 2.3.2.27]
  124049064: TNF receptor-associated factor 2-like [K03173; EC 2.3.2.27]
  123990899: eukaryotic translation initiation factor 2 subunit 1 [K03237]
  124002126: eukaryotic translation initiation factor 2 subunit 1-like isoform X1 [K03237]
  eif2s1a (124046664): eukaryotic translation initiation factor 2 subunit 1a [K03237]
  atf4b (124000524): cyclic AMP-dependent transcription factor ATF-4 [K04374]
  atf4a (124002737): cyclic AMP-dependent transcription factor ATF-4 [K04374]
  123993247: mitogen-activated protein kinase 9-like isoform X1 [K04440; EC 2.7.11.24]
  mapk10 (123999662): mitogen-activated protein kinase 10 isoform X1 [K04440; EC 2.7.11.24]
  124006790: mitogen-activated protein kinase 9-like [K04440; EC 2.7.11.24]
  124038076: mitogen-activated protein kinase 8-like isoform X1 [K04440; EC 2.7.11.24]
  124039986: mitogen-activated protein kinase 8-like isoform X1 [K04440; EC 2.7.11.24]
  124041473: mitogen-activated protein kinase 8-like isoform X1 [K04440; EC 2.7.11.24]
  124048207: mitogen-activated protein kinase 8 isoform X1 [K04440; EC 2.7.11.24]
  124048657: mitogen-activated protein kinase 10 isoform X1 [K04440; EC 2.7.11.24]
  tp53 (124005493): cellular tumor antigen p53 [K04451]
  124008155: cellular tumor antigen p53-like [K04451]
  124014289: cellular tumor antigen p53-like isoform X1 [K04451]
  124000279: E3 ubiquitin-protein ligase SIAH1 [K04506; EC 2.3.2.27]
  siah1 (124037557): E3 ubiquitin-protein ligase Siah1 isoform X1 [K04506; EC 2.3.2.27]
  prkn (124041364): E3 ubiquitin-protein ligase parkin [K04556; EC 2.3.2.31]
  124003275: bcl-2-like protein 1 [K04570]
  124031480: bcl-2-like protein 1 isoform X1 [K04570]
  bcl2l1 (124031923): bcl-2-like protein 1 [K04570]
  124045522: bcl-2-like protein 1 [K04570]
  123998705: E3 ubiquitin ligase SMURF1/2 [K04678; EC 2.3.2.26]
  124003033: E3 ubiquitin ligase SMURF1/2 [K04678; EC 2.3.2.26]
  124015174: E3 ubiquitin ligase SMURF1/2 [K04678; EC 2.3.2.26]
  124015318: E3 ubiquitin ligase SMURF1/2 [K04678; EC 2.3.2.26]
  124027388: E3 ubiquitin ligase SMURF1/2 [K04678; EC 2.3.2.26]
  sp1 (124002635): transcription factor Sp1 [K04684]
  124008159: transcription factor p65-like [K04735]
  124014577: LOW QUALITY PROTEIN: putative transcription factor p65 homolog [K04735]
  tbk1 (124026129): serine/threonine-protein kinase TBK1 [K05410; EC 2.7.11.10]
  124032180: serine/threonine-protein kinase PINK1, mitochondrial-like [K05688; EC 2.7.11.1]
  124003729: proto-oncogene tyrosine-protein kinase Src-like isoform X1 [K05704; EC 2.7.10.2]
  124026041: proto-oncogene tyrosine-protein kinase Src-like isoform X1 [K05704; EC 2.7.10.2]
  124032207: proto-oncogene tyrosine-protein kinase Src isoform X1 [K05704; EC 2.7.10.2]
  124046024: proto-oncogene tyrosine-protein kinase Src-like isoform X1 [K05704; EC 2.7.10.2]
  mfn2 (124031845): mitofusin 2 [K06030; EC 3.6.5.-]
  124039594: sorting and assembly machinery component 50 homolog A-like [K07277]
  kras (124002488): GTPase KRas isoform X1 [K07827]
  124020877: GTPase HRas-like [K07827]
  124035184: GTPase KRas isoform X1 [K07827]
  rras (124000070): ras-related protein R-Ras [K07830]
  rras2 (124033630): ras-related protein R-Ras2 [K07830]
  124035611: ras-related protein R-Ras2 [K07830]
  124037933: ras-related protein R-Ras-like [K07830]
  124007671: ras-related protein M-Ras [K07831]
  124011373: ras-related protein M-Ras-like [K07831]
  124042914: ras-related protein M-Ras-like [K07831]
  124045331: ras-related protein M-Ras-like [K07831]
  124048448: ras-related protein M-Ras-like [K07831]
  rhot2 (124048355): mitochondrial Rho GTPase 2 [K07871; EC 3.6.5.-]
  124005328: ras-related protein Rab-5A-like [K07887]
  124012650: ras-related protein Rab-5A [K07887]
  124043967: Ras-related protein Rab-5B [K07888]
  rab5b (124048306): Ras-related protein Rab-5B [K07888]
  124016348: ras-related protein Rab-5C-like [K07889]
  124048430: LOW QUALITY PROTEIN: ras-related protein Rab-5C-like [K07889]
  124002624: ras-related protein rab7-like [K07897; EC 3.6.5.2]
  124003316: ras-related protein rab7 [K07897; EC 3.6.5.2]
  zgc:100918 (124007002): ras-related protein rab7-like [K07897; EC 3.6.5.2]
  124031264: ras-related protein rab7-like [K07897; EC 3.6.5.2]
  124031444: ras-related protein rab7-like [K07897; EC 3.6.5.2]
  124036286: ras-related protein Rab-7a-like isoform X1 [K07897; EC 3.6.5.2]
  124049110: ras-related protein rab7-like [K07897; EC 3.6.5.2]
  123992906: hypoxia-inducible factor 1-alpha-like [K08268]
  124002136: hypoxia-inducible factor 1-alpha isoform X1 [K08268]
  124004697: hypoxia-inducible factor 1-alpha-like isoform X1 [K08268]
  124046524: hypoxia-inducible factor 1-alpha-like isoform X1 [K08268]
  becn1 (124048418): beclin-1 isoform X1 [K08334]
  123998123: gamma-aminobutyric acid receptor-associated protein-like 1 [K08341]
  123999940: gamma-aminobutyric acid receptor-associated protein-like 2 isoform X1 [K08341]
  124004743: gamma-aminobutyric acid receptor-associated protein-like 1 [K08341]
  124005478: gamma-aminobutyric acid receptor-associated protein [K08341]
  124007834: gamma-aminobutyric acid receptor-associated protein-like [K08341]
  124013543: gamma-aminobutyric acid receptor-associated protein-like [K08341]
  124018499: gamma-aminobutyric acid receptor-associated protein-like 2 [K08341]
  ubb (123998754): polyubiquitin-B isoform X1 [K08770]
  124007424: ubiquitin B/C [K08770]
  eif2ak3 (124046837): eukaryotic translation initiation factor 2-alpha kinase 3 [K08860; EC 2.7.11.1]
  124031486: transcription factor E3-like isoform X1 [K09105]
  124032405: transcription factor E3-like isoform X1 [K09105]
  124002133: forkhead box protein O3-like [K09408]
  124002349: microphthalmia-associated transcription factor-like isoform X1 [K09455]
  124020673: microphthalmia-associated transcription factor-like [K09455]
  124032038: microphthalmia-associated transcription factor-like isoform X1 [K09455]
  123997066: peptidyl-prolyl cis-trans isomerase FKBP8-like isoform X1 [K09574; EC 5.2.1.8]
  124001325: peptidyl-prolyl cis-trans isomerase FKBP8-like isoform X1 [K09574; EC 5.2.1.8]
  124005219: peptidyl-prolyl cis-trans isomerase FKBP8-like [K09574; EC 5.2.1.8]
  124037673: peptidyl-prolyl cis-trans isomerase FKBP8-like [K09574; EC 5.2.1.8]
  map1lc3cl (123994155): microtubule-associated proteins 1A/1B light chain 3C [K10435]
  123999562: microtubule-associated proteins 1A/1B light chain 3B isoform X1 [K10435]
  124002516: microtubule-associated proteins 1A/1B light chain 3C-like [K10435]
  map1lc3a (124008077): microtubule-associated proteins 1A/1B light chain 3A [K10435]
  124016062: microtubule-associated proteins 1A/1B light chain 3C-like [K10435]
  124038100: microtubule-associated proteins 1A/1B light chain 3B-like isoform X1 [K10435]
  124032295: E3 ubiquitin-protein ligase HUWE1 [K10592; EC 2.3.2.26]
  huwe1 (124046110): LOW QUALITY PROTEIN: E3 ubiquitin-protein ligase HUWE1 [K10592; EC 2.3.2.26]
  amfra (124033864): autocrine motility factor receptor a [K10636; EC 2.3.2.36]
  si:dkey-71l1.1 (124007091): mitochondrial import receptor subunit TOM40 [K11518]
  tomm40l (124012627): mitochondrial import receptor subunit TOM40 [K11518]
  124017948: mitochondrial import receptor subunit TOM40 [K11518]
  124021442: LOW QUALITY PROTEIN: ubiquitin carboxyl-terminal hydrolase 8-like [K11839; EC 3.4.19.12]
  usp8 (124035388): ubiquitin carboxyl-terminal hydrolase 8 [K11839; EC 3.4.19.12]
  usp30 (124036381): ubiquitin carboxyl-terminal hydrolase 30 isoform X1 [K11851; EC 3.4.19.12]
  124037433: E3 ubiquitin-protein ligase arih1-like [K11968; EC 2.3.2.31]
  nlrx1 (124005054): NLR family member X1 isoform X1 [K12653]
  124034242: transitional endoplasmic reticulum ATPase-like [K13525]
  123993489: sequestosome-1-like [K14381]
  sqstm1 (124011061): LOW QUALITY PROTEIN: sequestosome-1 [K14381]
  124000323: BCL2/adenovirus E1B 19 kDa protein-interacting protein 3-like [K15464]
  124041240: BCL2/adenovirus E1B 19 kDa protein-interacting protein 3-like [K15464]
  124048620: BCL2/adenovirus E1B 19 kDa protein-interacting protein 3-like [K15464]
  123992945: Bcl-2-like protein 13 [K15485]
  bcl2l13 (124034536): Bcl-2-like protein 13 [K15485]
  124002629: transcription factor EB [K15590]
  tfeb (124031362): transcription factor EB [K15590]
  mul3 (124009581): mitochondrial ubiquitin ligase activator of nfkb 1-A [K15688; EC 2.3.2.27]
  124009718: mitochondrial ubiquitin ligase activator of nfkb 1-A-like [K15688; EC 2.3.2.27]
  124022871: mitochondrial ubiquitin ligase activator of NFKB 1-like [K15688; EC 2.3.2.27]
  124032072: transcription factor E2F1 [K17454]
  124045852: transcription factor E2F1 [K17454]
  tomm20b (124002398): mitochondrial import receptor subunit TOM20 [K17770]
  124016377: mitochondrial import receptor subunit TOM20 [K17770]
  tomm20a (124048035): mitochondrial import receptor subunit TOM20 [K17770]
  tomm7 (124013429): mitochondrial import receptor subunit TOM7 [K17771]
  124008947: autophagy-related protein 9A-like isoform X1 [K17907]
  124009164: autophagy-related protein 9A-like [K17907]
  124010888: autophagy-related protein 9A-like isoform X1 [K17907]
  124041743: autophagy-related protein 9A-like [K17907]
  124008236: mitochondrial fission 1 protein [K17969]
  fis1 (124014026): mitochondrial fission 1 protein [K17969]
  124004917: activating molecule in BECN1-regulated autophagy protein 1B-like isoform X1 [K17985]
  124033924: activating molecule in BECN1-regulated autophagy protein 1A-like isoform X1 [K17985]
  124035894: activating molecule in BECN1-regulated autophagy protein 1-like isoform X1 [K17985]
  ambra1b (124039975): activating molecule in BECN1-regulated autophagy protein 1B [K17985]
  124043009: FUN14 domain-containing protein 1-like [K17986]
  124000575: next to BRCA1 gene 1 protein-like [K17987]
  124016334: next to BRCA1 gene 1 protein-like isoform X1 [K17987]
  124039959: next to BRCA1 gene 1 protein-like isoform X1 [K17987]
  124048237: next to BRCA1 gene 1 protein-like [K17987]
  123994572: optineurin-like isoform X1 [K19946]
  124013710: optineurin-like isoform X1 [K19946]
  124036322: rab5 GDP/GTP exchange factor-like isoform X1 [K20131]
  123998251: TBC1 domain family member 15-like [K20168]
  123994740: ubiquitin carboxyl-terminal hydrolase 15-like isoform X1 [K21343; EC 3.4.19.12]
  124012932: LOW QUALITY PROTEIN: tax1-binding protein 1 homolog A-like [K21347]
  tax1bp1b (124019474): tax1-binding protein 1 homolog B isoform X1 [K21347]
  124039868: tax1-binding protein 1 homolog B-like isoform X1 [K21348]
  124048272: calcium-binding and coiled-coil domain-containing protein 2-like isoform X1 [K21348]
  124006762: serine/threonine-protein kinase ULK1-like isoform X1 [K21357; EC 2.7.11.1]
  124036235: serine/threonine-protein kinase ULK1-like isoform X1 [K21357; EC 2.7.11.1]
  124049022: serine/threonine-protein kinase ULK1-like isoform X1 [K21357; EC 2.7.11.1]
  cited2 (123990761): Cbp/p300-interacting transactivator 2 [K21361]
  123995100: Cbp/p300-interacting transactivator 2 [K21361]
  ccz1 (124040195): vacuolar fusion protein CCZ1, animal type [K27045]
